One subsystem of EMBL GEMs Dyadobacter tibetensis Y620 1, a genome-scale metabolic model of Dyadobacter tibetensis Y620 1: 5 reactions and 3 genes.
The model file names no subsystems; reactions are grouped by the subsystem or pathway that their identifiers have in BiGG, VMH, KEGG or MetaCyc, so a group may be only a fragment of its pathway.

1. 3-hydroxyacyl-CoA dehydratase (3-hydroxyisobutyryl-CoA) (mitochondria), EC 4.2.1.17
   H2O + 2-Methylprop-2-enoyl-CoA => (S)-3-Hydroxyisobutyryl-CoA  (cytosol)

2. 2 Methylprop 2 enoyl CoA  2 Methylbut 2 enoyl CoA, EC 4.2.1.17
   H2O + Trans-2-Methylbut-2-enoyl-CoA <=> (S)-3-Hydroxy-2-methylbutyryl-CoA  (cytosol)
   Genes: WP_025763144.1

3. 3 hydroxyacyl CoA dehydrogenase  2 Methylacetoacetyl CoA, EC 1.1.1.35
   NAD+ + (S)-3-Hydroxy-2-methylbutyryl-CoA <=> H+ + NADH + 2-Methyl-3-acetoacetyl-CoA  (cytosol)
   Genes: WP_025764149.1

4. 2-Methylacetyl-CoA thiolase, EC 2.3.1.9
   CoA + 2-Methyl-3-acetoacetyl-CoA => Acetyl-CoA + Propanoyl-CoA  (cytosol)
   Genes: WP_025765024.1

5. 2-oxoisovalerate dehydrogenase (acylating; 3-methyl-2-oxopentanoate), EC 1.2.1.25
   (S)-3-Methyl-2-oxopentanoate + CoA + NAD+ => CO2 + NADH + 2-Methylbutanoyl-CoA  (cytosol)

Subsystem: Valine, leucine and isoleucine degradation